One subsystem of 10089 (GEMsforTrophicLevels), a genome-scale metabolic model of Mus caroli: 17 reactions and 14 genes.

reaction | equation | compartment | EC | gene rule | PMID
HMR_1573 | acetoacetyl-CoA + acetyl-CoA + H2O -> CoA + H+ + HMG-CoA | mitochondria | 2.3.3.10 | Hmgcs2 [MGP_CAROLIEiJ_G0025410] | 11479731, 11087424, 11108725, 1358203, 7893153
HMR_6901 | farnesyl-PP + 7 isopentenyl-pPP -> all-trans-decaprenyl-diphosphate + 7 PPi | cytosol | 2.5.1.91 | Pdss2 [MGP_CAROLIEiJ_G0015286] or Pdss1 [MGP_CAROLIEiJ_G0023224] | -
HMR_6903 | 4-hydroxybenzoate + all-trans-decaprenyl-diphosphate -> 3-decaprenyl-4-hydroxybenzoate + PPi | mitochondria | 2.5.1.39 | Coq2 [MGP_CAROLIEiJ_G0027455] | -
HMR_6904 | 3-decaprenyl-4-hydroxybenzoate + H+ + NADPH + O2 -> 3,4-dihydroxy-5-all-trans-decaprenylbenzoate + H2O + NADP+ | mitochondria | 1.14.13.- | Coq6 [MGP_CAROLIEiJ_G0017940] | -
HMR_6905 | 3,4-dihydroxy-5-all-trans-decaprenylbenzoate + SAM -> 3-methoxy-4-hydroxy-5-all-trans-decaprenylbenzoate + H+ + SAH | mitochondria | 2.1.1.114 | Coq3 [MGP_CAROLIEiJ_G0025848] | -
HMR_6906 | 3-methoxy-4-hydroxy-5-all-trans-decaprenylbenzoate + H+ -> 2-methoxy-6-(all-trans-decaprenyl)phenol + CO2 | mitochondria | 4.1.1.- | - | -
HMR 6907 | 2-methoxy-6-(all-trans-decaprenyl)phenol + H+ + NADPH + O2 -> 2-methoxy-6-all trans-decaprenyl-2-methoxy-1,4-benzoquinol + H2O + NADP+ | mitochondria | 1.14.13.- | Coq6 [MGP_CAROLIEiJ_G0017940] | -
2-Methoxy-6-Polyprenyl-1, 4-Benzoquinol Methylase | 2-methoxy-6-all trans-decaprenyl-2-methoxy-1,4-benzoquinol + SAM -> 6-methoxy-3-methyl-2-all-trans-decaprenyl-1,4-benzoquinol + H+ + SAH | mitochondria | 2.1.1.201 | Coq5 [MGP_CAROLIEiJ_G0027620] | -
HMR 6909 | 6-methoxy-3-methyl-2-all-trans-decaprenyl-1,4-benzoquinol + H+ + NADPH + O2 -> 3-demethylubiquinol-10 + H2O + NADP+ | mitochondria | 1.14.-.- | Coq7 [MGP_CAROLIEiJ_G0030365] | -
3-Demethylubiquinol 3-O-Methyltransferase | 3-demethylubiquinol-10 + SAM -> H+ + SAH + ubiquinol | mitochondria | 2.1.1.64 | Coq3 [MGP_CAROLIEiJ_G0025848] | -
HMR_7170 | farnesylcysteine + H2O + O2 -> 2-trans,6-trans-farnesal + cysteine + H2O2 | cytosol | 1.8.3.5, 1.8.3.6 | MGP_CAROLIEiJ_G0028594 | -
HMR_7165 | [protein] + cysteine -> [protein]-L-cysteine + H2O | cytosol | - | - | -
HMR_7166 | [protein]-L-cysteine + farnesyl-PP -> PPi + S-farnesyl-protein | cytosol | 2.5.1.58 | (Fntb [MGP_CAROLIEiJ_G0017871] and Fnta [MGP_CAROLIEiJ_G0030936]) or Fntb [MGP_CAROLIEiJ_G0017871] | -
HMR_7167 | H2O + S-farnesyl-protein -> [protein C terminal]-S-farnesyl-L-cysteine + protein N terminal | cytosol | 3.4.22.- | Zmpste24 [MGP_CAROLIEiJ_G0026421] | -
HMR_7168 | [protein C terminal]-S-farnesyl-L-cysteine + SAM -> [protein C terminal]-S-farnesyl-L-cysteine-methyl ester + SAH | cytosol | 2.1.1.100 | Icmt [MGP_CAROLIEiJ_G0026854] | -
HMR_7169 | [protein C terminal]-S-farnesyl-L-cysteine-methyl ester + H2O -> protein C terminal + S-[(2E,6E)-farnesyl]-L-cysteine methyl ester | cytosol | - | - | -
HMR_9722 | H+ + NADH + phylloquinone -> NAD+ + phylloquinol | cytosol | 1.6.5.2 | Nqo1 [MGP_CAROLIEiJ_G0031535] | -

Subsystem: Terpenoid backbone biosynthesis